Organism: Lolium perenne
Source: MapMan bin assignment (PLAZA 5.0)

Genes assigned to this bin (1):
- V3.Lp_chr7_0.1G2098

MapMan bin: Cell cycle organisation > DNA replication > initiation > MCM8-9 auxiliary complex > component MCM9
Identifier: 13.2.2.2.2
Parent bin: Cell cycle organisation > DNA replication > initiation > MCM8-9 auxiliary complex
